Organism: Solanum lycopersicum
Source: MapMan bin assignment (MapMan store resource 539)

Genes assigned to this bin (1):
- GSA-AT (glutamate 1-semialdehyde 2,1-aminomutase)

MapMan bin: Coenzyme metabolism > tetrapyrrole biosynthesis > 5-aminolevulinic acid formation > glutamate-1-semialdehyde-2,1-aminomutase (GSA)
Identifier: 7.12.1.3
Parent bin: Coenzyme metabolism > tetrapyrrole biosynthesis > 5-aminolevulinic acid formation
